N-acetylneuraminate degradation in Streptomyces dangxiongensis

Class: Amino-sugar metabolism. Proteins placed by automatic annotation (unreviewed entries).

Sub-pathway: D-fructose 6-phosphate from N-acetylneuraminate
Step 5 of 5: glucosamine-6-phosphate deaminase (EC 3.5.99.6). Genes: nagB (D9753_11905, A0A3G2JIY5)
  alpha-D-glucosamine 6-phosphate + H2O = beta-D-fructose 6-phosphate + NH4(+) [RHEA:12172]
